AGORA2 Oxalobacter formigenes HOxBLS: Fatty acid synthesis
Organism: Oxalobacter formigenes HOxBLS
113 reactions and 8 genes.
Reactions are grouped by the subsystem they have in other AGORA2 strains.

reaction | equation | compartment | EC | gene rule | PMID
2-methylpropionyl-ACPmalonyl-[acyl-carrier-protein] C-acyltransferase (decarboxylating) | 2-methylpropionyl-ACP,isobutyryl-ACP + H+ + Malonyl-[acyl-carrier protein] => 4-methyl-3-oxo-pentanoyl-ACP + acyl carrier protein + CO2 | cytoplasm | 2.3.1.41 | 556268.6.peg.111 and 556268.6.peg.115 | -
4-methyl-3-oxo-pentanoyl-ACPNADP+ oxidoreductase | 4-methyl-3-oxo-pentanoyl-ACP + H+ + NADPH <=> 4-methyl-3-hydroxy-pentanoyl-ACP + NADP+ | cytoplasm | 1.1.1.100 | 556268.6.peg.113 or 556268.6.peg.277 or 556268.6.peg.292 | -
4-methyl-3-hydroxy-pentanoyl-ACP hydro-lyase | 4-methyl-3-hydroxy-pentanoyl-ACP => 4-methyl-trans-pent-2-enoyl-ACP + H2O | cytoplasm | 4.2.1.59 | 556268.6.peg.764 | -
4-methyl-trans-pent-2-enoyl-ACPNAD+ oxidoreductase (A-specific) | 4-methyl-trans-pent-2-enoyl-ACP + H+ + NADH => 4-methyl-pentanoyl-ACP + NAD+ | cytoplasm | 1.3.1.9 | 556268.6.peg.1572 | -
4-methyl-pentanoyl-ACPmalonyl-[acyl-carrier-protein] C-acyltransferase (decarboxylating) | 4-methyl-pentanoyl-ACP + H+ + Malonyl-[acyl-carrier protein] => 6-methyl-3-oxo-heptanoyl-ACP + acyl carrier protein + CO2 | cytoplasm | 2.3.1.41 | 556268.6.peg.111 and 556268.6.peg.115 | -
6-methyl-3-oxo-heptanoyl-ACPNADP+ oxidoreductase | 6-methyl-3-oxo-heptanoyl-ACP + H+ + NADPH <=> 6-methyl-3-hydroxy-heptanoyl-ACP + NADP+ | cytoplasm | 1.1.1.100 | 556268.6.peg.113 or 556268.6.peg.277 or 556268.6.peg.292 | -
6-methyl-3-hydroxy-heptanoyl-ACP hydro-lyase | 6-methyl-3-hydroxy-heptanoyl-ACP => 6-methyl-trans-hept-2-enoyl-ACP + H2O | cytoplasm | 4.2.1.59 | 556268.6.peg.764 | -
6-methyl-trans-hept-2-enoyl-ACPNAD+ oxidoreductase (A-specific) | 6-methyl-trans-hept-2-enoyl-ACP + H+ + NADH => 6-methyl-heptanoyl-ACP + NAD+ | cytoplasm | 1.3.1.9 | 556268.6.peg.1572 | -
6-methyl-heptanoyl-ACPmalonyl-[acyl-carrier-protein] C-acyltransferase (decarboxylating) | 6-methyl-heptanoyl-ACP + H+ + Malonyl-[acyl-carrier protein] => 8-methyl-3-oxo-nonanoyl-ACP + acyl carrier protein + CO2 | cytoplasm | 2.3.1.41 | 556268.6.peg.111 and 556268.6.peg.115 | -
8-methyl-3-oxo-nonanoyl-ACPNADP+ oxidoreductase | 8-methyl-3-oxo-nonanoyl-ACP + H+ + NADPH <=> 8-methyl-3-hydroxy-nonanoyl-ACP + NADP+ | cytoplasm | 1.1.1.100 | 556268.6.peg.113 or 556268.6.peg.277 or 556268.6.peg.292 | -
8-methyl-3-hydroxy-nonanoyl-ACP hydro-lyase | 8-methyl-3-hydroxy-nonanoyl-ACP => 8-methyl-trans-non-2-enoyl-ACP + H2O | cytoplasm | 4.2.1.59 | 556268.6.peg.764 | -
8-methyl-trans-non-2-enoyl-ACPNAD+ oxidoreductase (A-specific) | 8-methyl-trans-non-2-enoyl-ACP + H+ + NADH => 8-methyl-nonanoyl-ACP + NAD+ | cytoplasm | 1.3.1.9 | 556268.6.peg.1572 | -
8-methyl-nonanoyl-ACPmalonyl-[acyl-carrier-protein] C-acyltransferase (decarboxylating) | 8-methyl-nonanoyl-ACP + H+ + Malonyl-[acyl-carrier protein] => 10-methyl-3-oxo-undecanoyl-ACP + acyl carrier protein + CO2 | cytoplasm | 2.3.1.41 | 556268.6.peg.111 and 556268.6.peg.115 | -
10-methyl-3-oxo-undecanoyl-ACPNADP+ oxidoreductase | 10-methyl-3-oxo-undecanoyl-ACP + H+ + NADPH <=> 10-methyl-3-hydroxy-undecanoyl-ACP + NADP+ | cytoplasm | 1.1.1.100 | 556268.6.peg.113 or 556268.6.peg.277 or 556268.6.peg.292 | -
10-methyl-3-hydroxy-undecanoyl-ACP hydro-lyase | 10-methyl-3-hydroxy-undecanoyl-ACP => 10-methyl-trans-undec-2-enoyl-ACP + H2O | cytoplasm | 4.2.1.59 | 556268.6.peg.764 | -
10-methyl-trans-undec-2-enoyl-ACPNAD+ oxidoreductase (A-specific) | 10-methyl-trans-undec-2-enoyl-ACP + H+ + NADH => 10-methyl-undecanoyl-ACP + NAD+ | cytoplasm | 1.3.1.9 | 556268.6.peg.1572 | -
10-methyl-undecanoyl-ACPmalonyl-[acyl-carrier-protein] C-acyltransferase (decarboxylating) | 10-methyl-undecanoyl-ACP + H+ + Malonyl-[acyl-carrier protein] => 12-methyl-3-oxo-tridecanoyl-ACP + acyl carrier protein + CO2 | cytoplasm | 2.3.1.41 | 556268.6.peg.111 and 556268.6.peg.115 | -
12-methyl-3-oxo-tridecanoyl-ACPNADP+ oxidoreductase | 12-methyl-3-oxo-tridecanoyl-ACP + H+ + NADPH <=> 12-methyl-3-hydroxy-tridecanoyl-ACP + NADP+ | cytoplasm | 1.1.1.100 | 556268.6.peg.113 or 556268.6.peg.277 or 556268.6.peg.292 | -
12-methyl-3-hydroxy-tridecanoyl-ACP hydro-lyase | 12-methyl-3-hydroxy-tridecanoyl-ACP => 12-methyl-trans-tridec-2-enoyl-ACP + H2O | cytoplasm | 4.2.1.59 | 556268.6.peg.764 | -
12-methyl-trans-tridec-2-enoyl-ACPNAD+ oxidoreductase (A-specific) | 12-methyl-trans-tridec-2-enoyl-ACP + H+ + NADH => 12-methyl-tridecanoyl-ACP + NAD+ | cytoplasm | 1.3.1.9 | 556268.6.peg.1572 | -
12-methyl-tridecanoyl-ACPmalonyl-[acyl-carrier-protein] C-acyltransferase (decarboxylating) | 12-methyl-tridecanoyl-ACP + H+ + Malonyl-[acyl-carrier protein] => 14-methyl-3-oxo-pentadecanoyl-ACP + acyl carrier protein + CO2 | cytoplasm | 2.3.1.41 | 556268.6.peg.111 and 556268.6.peg.115 | -
14-methyl-3-oxo-pentadecanoyl-ACPNADP+ oxidoreductase | 14-methyl-3-oxo-pentadecanoyl-ACP + H+ + NADPH <=> 14-methyl-3-hydroxy-pentadecanoyl-ACP + NADP+ | cytoplasm | 1.1.1.100 | 556268.6.peg.113 or 556268.6.peg.277 or 556268.6.peg.292 | -
14-methyl-3-hydroxy-pentadecanoyl-ACP hydro-lyase | 14-methyl-3-hydroxy-pentadecanoyl-ACP => 14-methyl-trans-pentadec-2-enoyl-ACP + H2O | cytoplasm | 4.2.1.59 | 556268.6.peg.764 | -
14-methyl-trans-pentadec-2-enoyl-ACPNAD+ oxidoreductase (A-specific) | 14-methyl-trans-pentadec-2-enoyl-ACP + H+ + NADH => 14-methyl-pentadecanoyl-ACP + NAD+ | cytoplasm | 1.3.1.9 | 556268.6.peg.1572 | -
3-methylbutanoyl-ACPmalonyl-[acyl-carrier-protein] C-acyltransferase (decarboxylating) | 3-methylbutanoyl-ACP,isovaleryl-ACP + H+ + Malonyl-[acyl-carrier protein] => 5-methyl-3-oxo-hexanoyl-ACP + acyl carrier protein + CO2 | cytoplasm | 2.3.1.41 | 556268.6.peg.111 and 556268.6.peg.115 | -
5-methyl-3-oxo-hexanoyl-ACPNADP+ oxidoreductase | 5-methyl-3-oxo-hexanoyl-ACP + H+ + NADPH <=> 5-methyl-3-hydroxy-hexanoyl-ACP + NADP+ | cytoplasm | 1.1.1.100 | 556268.6.peg.113 or 556268.6.peg.277 or 556268.6.peg.292 | -
5-methyl-3-hydroxy-hexanoyl-ACP hydro-lyase | 5-methyl-3-hydroxy-hexanoyl-ACP => 5-methyl-trans-hex-2-enoyl-ACP + H2O | cytoplasm | 4.2.1.59 | 556268.6.peg.764 | -
5-methyl-trans-hex-2-enoyl-ACPNAD+ oxidoreductase (A-specific) | 5-methyl-trans-hex-2-enoyl-ACP + H+ + NADH => 5-methyl-hexanoyl-ACP + NAD+ | cytoplasm | 1.3.1.9 | 556268.6.peg.1572 | -
5-methyl-hexanoyl-ACPmalonyl-[acyl-carrier-protein] C-acyltransferase (decarboxylating) | 5-methyl-hexanoyl-ACP + H+ + Malonyl-[acyl-carrier protein] => 7-methyl-3-oxo-octanoyl-ACP + acyl carrier protein + CO2 | cytoplasm | 2.3.1.41 | 556268.6.peg.111 and 556268.6.peg.115 | -
7-methyl-3-oxo-octanoyl-ACPNADP+ oxidoreductase | 7-methyl-3-oxo-octanoyl-ACP + H+ + NADPH <=> 7-methyl-3-hydroxy-octanoyl-ACP + NADP+ | cytoplasm | 1.1.1.100 | 556268.6.peg.113 or 556268.6.peg.277 or 556268.6.peg.292 | -
7-methyl-3-hydroxy-octanoyl-ACP hydro-lyase | 7-methyl-3-hydroxy-octanoyl-ACP => 7-methyl-trans-oct-2-enoyl-ACP + H2O | cytoplasm | 4.2.1.59 | 556268.6.peg.764 | -
7-methyl-trans-oct-2-enoyl-ACPNAD+ oxidoreductase (A-specific) | 7-methyl-trans-oct-2-enoyl-ACP + H+ + NADH => 7-methyl-octanoyl-ACP + NAD+ | cytoplasm | 1.3.1.9 | 556268.6.peg.1572 | -
7-methyl-octanoyl-ACPmalonyl-[acyl-carrier-protein] C-acyltransferase (decarboxylating) | 7-methyl-octanoyl-ACP + H+ + Malonyl-[acyl-carrier protein] => 9-methyl-3-oxo-decanoyl-ACP + acyl carrier protein + CO2 | cytoplasm | 2.3.1.41 | 556268.6.peg.111 and 556268.6.peg.115 | -
9-methyl-3-oxo-decanoyl-ACPNADP+ oxidoreductase | 9-methyl-3-oxo-decanoyl-ACP + H+ + NADPH <=> 9-methyl-3-hydroxy-decanoyl-ACP + NADP+ | cytoplasm | 1.1.1.100 | 556268.6.peg.113 or 556268.6.peg.277 or 556268.6.peg.292 | -
9-methyl-3-hydroxy-decanoyl-ACP hydro-lyase | 9-methyl-3-hydroxy-decanoyl-ACP => 9-methyl-trans-dec-2-enoyl-ACP + H2O | cytoplasm | 4.2.1.59 | 556268.6.peg.764 | -
9-methyl-trans-dec-2-enoyl-ACPNAD+ oxidoreductase (A-specific) | 9-methyl-trans-dec-2-enoyl-ACP + H+ + NADH => 9-methyl-decanoyl-ACP + NAD+ | cytoplasm | 1.3.1.9 | 556268.6.peg.1572 | -
9-methyl-decanoyl-ACPmalonyl-[acyl-carrier-protein] C-acyltransferase (decarboxylating) | 9-methyl-decanoyl-ACP + H+ + Malonyl-[acyl-carrier protein] => 11-methyl-3-oxo-dodecanoyl-ACP + acyl carrier protein + CO2 | cytoplasm | 2.3.1.41 | 556268.6.peg.111 and 556268.6.peg.115 | -
11-methyl-3-oxo-dodecanoyl-ACPNADP+ oxidoreductase | 11-methyl-3-oxo-dodecanoyl-ACP + H+ + NADPH <=> 11-methyl-3-hydroxy-dodecanoyl-ACP + NADP+ | cytoplasm | 1.1.1.100 | 556268.6.peg.113 or 556268.6.peg.277 or 556268.6.peg.292 | -
11-methyl-3-hydroxy-dodecanoyl-ACP hydro-lyase | 11-methyl-3-hydroxy-dodecanoyl-ACP => 11-methyl-trans-dodec-2-enoyl-ACP + H2O | cytoplasm | 4.2.1.59 | 556268.6.peg.764 | -
11-methyl-trans-dodec-2-enoyl-ACPNAD+ oxidoreductase (A-specific) | 11-methyl-trans-dodec-2-enoyl-ACP + H+ + NADH => 11-methyl-dodecanoyl-ACP + NAD+ | cytoplasm | 1.3.1.9 | 556268.6.peg.1572 | -
11-methyl-dodecanoyl-ACPmalonyl-[acyl-carrier-protein] C-acyltransferase (decarboxylating) | 11-methyl-dodecanoyl-ACP + H+ + Malonyl-[acyl-carrier protein] => 13-methyl-3-oxo-tetra-decanoyl-ACP + acyl carrier protein + CO2 | cytoplasm | 2.3.1.41 | 556268.6.peg.111 and 556268.6.peg.115 | -
13-methyl-3-oxo-tetra-decanoyl-ACPNADP+ oxidoreductase | 13-methyl-3-oxo-tetra-decanoyl-ACP + H+ + NADPH <=> 13-methyl-3-hydroxy-tetra-decanoyl-ACP + NADP+ | cytoplasm | 1.1.1.100 | 556268.6.peg.113 or 556268.6.peg.277 or 556268.6.peg.292 | -
13-methyl-3-hydroxy-tetra-decanoyl-ACP hydro-lyase | 13-methyl-3-hydroxy-tetra-decanoyl-ACP => 13-methyl-trans-tetra-dec-2-enoyl-ACP + H2O | cytoplasm | 4.2.1.59 | 556268.6.peg.764 | -
13-methyl-trans-tetra-dec-2-enoyl-ACPNAD+ oxidoreductase (A-specific) | 13-methyl-trans-tetra-dec-2-enoyl-ACP + H+ + NADH => 13-methyl-tetra-decanoyl-ACP + NAD+ | cytoplasm | 1.3.1.9 | 556268.6.peg.1572 | -
13-methyl-tetra-decanoyl-ACPmalonyl-[acyl-carrier-protein] C-acyltransferase (decarboxylating) | 13-methyl-tetra-decanoyl-ACP + H+ + Malonyl-[acyl-carrier protein] => 15-methyl-3-oxo-hexa-decanoyl-ACP + acyl carrier protein + CO2 | cytoplasm | 2.3.1.41 | 556268.6.peg.111 and 556268.6.peg.115 | -
15-methyl-3-oxo-hexa-decanoyl-ACPNADP+ oxidoreductase | 15-methyl-3-oxo-hexa-decanoyl-ACP + H+ + NADPH <=> 15-methyl-3-hydroxy-hexa-decanoyl-ACP + NADP+ | cytoplasm | 1.1.1.100 | 556268.6.peg.113 or 556268.6.peg.277 or 556268.6.peg.292 | -
15-methyl-3-hydroxy-hexa-decanoyl-ACP hydro-lyase | 15-methyl-3-hydroxy-hexa-decanoyl-ACP => 15-methyl-trans-hexa-dec-2-enoyl-ACP + H2O | cytoplasm | 4.2.1.59 | 556268.6.peg.764 | -
15-methyl-trans-hexa-dec-2-enoyl-ACPNAD+ oxidoreductase (A-specific) | 15-methyl-trans-hexa-dec-2-enoyl-ACP + H+ + NADH => 15-methyl-hexa-decanoyl-ACP + NAD+ | cytoplasm | 1.3.1.9 | 556268.6.peg.1572 | -
4-methyl-3-oxo-hexanoyl-ACPmalonyl-[acyl-carrier-protein] C-acyltransferase (decarboxylating) | 2-methylbutanoyl-ACP,2-methylbutyryl-ACP + H+ + Malonyl-[acyl-carrier protein] => 4-methyl-3-oxo-hexanoyl-ACP + acyl carrier protein + CO2 | cytoplasm | 2.3.1.41 | 556268.6.peg.111 and 556268.6.peg.115 | -
4-methyl-3-oxo-hexanoyl-ACPNADP+ oxidoreductase | 4-methyl-3-oxo-hexanoyl-ACP + H+ + NADPH <=> 4-methyl-3-hydroxy-hexanoyl-ACP + NADP+ | cytoplasm | 1.1.1.100 | 556268.6.peg.113 or 556268.6.peg.277 or 556268.6.peg.292 | -
4-methyl-3-hydroxy-hexanoyl-ACP hydro-lyase | 4-methyl-3-hydroxy-hexanoyl-ACP => 4-methyl-trans-hex-2-enoyl-ACP + H2O | cytoplasm | 4.2.1.59 | 556268.6.peg.764 | -
4-methyl-trans-hex-2-enoyl-ACPNAD+ oxidoreductase (A-specific) | 4-methyl-trans-hex-2-enoyl-ACP + H+ + NADH => 4-methyl-hexanoyl-ACP + NAD+ | cytoplasm | 1.3.1.9 | 556268.6.peg.1572 | -
4-methyl-hexanoyl-ACPmalonyl-[acyl-carrier-protein] C-acyltransferase (decarboxylating) | 4-methyl-hexanoyl-ACP + H+ + Malonyl-[acyl-carrier protein] => 6-methyl-3-oxo-octanoyl-ACP + acyl carrier protein + CO2 | cytoplasm | 2.3.1.41 | 556268.6.peg.111 and 556268.6.peg.115 | -
6-methyl-3-oxo-octanoyl-ACPNADP+ oxidoreductase | 6-methyl-3-oxo-octanoyl-ACP + H+ + NADPH <=> 6-methyl-3-hydroxy-octanoyl-ACP + NADP+ | cytoplasm | 1.1.1.100 | 556268.6.peg.113 or 556268.6.peg.277 or 556268.6.peg.292 | -
6-methyl-3-hydroxy-octanoyl-ACP hydro-lyase | 6-methyl-3-hydroxy-octanoyl-ACP => 6-methyl-trans-oct-2-enoyl-ACP + H2O | cytoplasm | 4.2.1.59 | 556268.6.peg.764 | -
6-methyl-trans-oct-2-enoyl-ACPNAD+ oxidoreductase (A-specific) | 6-methyl-trans-oct-2-enoyl-ACP + H+ + NADH => 6-methyl-octanoyl-ACP + NAD+ | cytoplasm | 1.3.1.9 | 556268.6.peg.1572 | -
6-methyl-octanoyl-ACPmalonyl-[acyl-carrier-protein] C-acyltransferase (decarboxylating) | 6-methyl-octanoyl-ACP + H+ + Malonyl-[acyl-carrier protein] => 8-methyl-3-oxo-decanoyl-ACP + acyl carrier protein + CO2 | cytoplasm | 2.3.1.41 | 556268.6.peg.111 and 556268.6.peg.115 | -
8-methyl-3-oxo-decanoyl-ACPNADP+ oxidoreductase | 8-methyl-3-oxo-decanoyl-ACP + H+ + NADPH <=> 8-methyl-3-hydroxy-decanoyl-ACP + NADP+ | cytoplasm | 1.1.1.100 | 556268.6.peg.113 or 556268.6.peg.277 or 556268.6.peg.292 | -
8-methyl-3-hydroxy-decanoyl-ACP hydro-lyase | 8-methyl-3-hydroxy-decanoyl-ACP => 8-methyl-trans-dec-2-enoyl-ACP + H2O | cytoplasm | 4.2.1.59 | 556268.6.peg.764 | -
8-methyl-trans-dec-2-enoyl-ACPNAD+ oxidoreductase (A-specific) | 8-methyl-trans-dec-2-enoyl-ACP + H+ + NADH => 8-methyl-decanoyl-ACP + NAD+ | cytoplasm | 1.3.1.9 | 556268.6.peg.1572 | -
8-methyl-decanoyl-ACPmalonyl-[acyl-carrier-protein] C-acyltransferase (decarboxylating) | 8-methyl-decanoyl-ACP + H+ + Malonyl-[acyl-carrier protein] => 10-methyl-3-oxo-dodecanoyl-ACP + acyl carrier protein + CO2 | cytoplasm | 2.3.1.41 | 556268.6.peg.111 and 556268.6.peg.115 | -
10-methyl-3-oxo-dodecanoyl-ACPNADP+ oxidoreductase | 10-methyl-3-oxo-dodecanoyl-ACP + H+ + NADPH <=> 10-methyl-3-hydroxy-dodecanoyl-ACP + NADP+ | cytoplasm | 1.1.1.100 | 556268.6.peg.113 or 556268.6.peg.277 or 556268.6.peg.292 | -
10-methyl-3-hydroxy-dodecanoyl-ACP hydro-lyase | 10-methyl-3-hydroxy-dodecanoyl-ACP => 10-methyl-trans-dodec-2-enoyl-ACP + H2O | cytoplasm | 4.2.1.59 | 556268.6.peg.764 | -
10-methyl-trans-dodec-2-enoyl-ACPNAD+ oxidoreductase (A-specific) | 10-methyl-trans-dodec-2-enoyl-ACP + H+ + NADH => 10-methyl-dodecanoyl-ACP + NAD+ | cytoplasm | 1.3.1.9 | 556268.6.peg.1572 | -
10-methyl-dodecanoyl-ACPmalonyl-[acyl-carrier-protein] C-acyltransferase (decarboxylating) | 10-methyl-dodecanoyl-ACP + H+ + Malonyl-[acyl-carrier protein] => 12-methyl-3-oxo-tetra-decanoyl-ACP + acyl carrier protein + CO2 | cytoplasm | 2.3.1.41 | 556268.6.peg.111 and 556268.6.peg.115 | -
12-methyl-3-oxo-tetra-decanoyl-ACPNADP+ oxidoreductase | 12-methyl-3-oxo-tetra-decanoyl-ACP + H+ + NADPH <=> 12-methyl-3-hydroxy-tetra-decanoyl-ACP + NADP+ | cytoplasm | 1.1.1.100 | 556268.6.peg.113 or 556268.6.peg.277 or 556268.6.peg.292 | -
12-methyl-3-hydroxy-tetra-decanoyl-ACP hydro-lyase | 12-methyl-3-hydroxy-tetra-decanoyl-ACP => 12-methyl-trans-tetra-dec-2-enoyl-ACP + H2O | cytoplasm | 4.2.1.59 | 556268.6.peg.764 | -
12-methyl-trans-tetra-dec-2-enoyl-ACPNAD+ oxidoreductase (A-specific) | 12-methyl-trans-tetra-dec-2-enoyl-ACP + H+ + NADH => 12-methyl-tetra-decanoyl-ACP + NAD+ | cytoplasm | 1.3.1.9 | 556268.6.peg.1572 | -
12-methyl-tetra-decanoyl-ACPmalonyl-[acyl-carrier-protein] C-acyltransferase (decarboxylating) | 12-methyl-tetra-decanoyl-ACP + H+ + Malonyl-[acyl-carrier protein] => 14-methyl-3-oxo-hexa-decanoyl-ACP + acyl carrier protein + CO2 | cytoplasm | 2.3.1.41 | 556268.6.peg.111 and 556268.6.peg.115 | -
14-methyl-3-oxo-hexa-decanoyl-ACPNADP+ oxidoreductase | 14-methyl-3-oxo-hexa-decanoyl-ACP + H+ + NADPH <=> 14-methyl-3-hydroxy-hexa-decanoyl-ACP + NADP+ | cytoplasm | 1.1.1.100 | 556268.6.peg.113 or 556268.6.peg.277 or 556268.6.peg.292 | -
14-methyl-3-hydroxy-hexa-decanoyl-ACP hydro-lyase | 14-methyl-3-hydroxy-hexa-decanoyl-ACP => 14-methyl-trans-hexa-dec-2-enoyl-ACP + H2O | cytoplasm | 4.2.1.59 | 556268.6.peg.764 | -
14-methyl-trans-hexa-dec-2-enoyl-ACPNAD+ oxidoreductase (A-specific) | 14-methyl-trans-hexa-dec-2-enoyl-ACP + H+ + NADH => 14-methyl-hexa-decanoyl-ACP + NAD+ | cytoplasm | 1.3.1.9 | 556268.6.peg.1572 | -
3-hydroxyacyl-CoA dehydratase (3-hydroxybutanoyl-CoA) | (S)-3-hydroxybutanoyl-CoA(4-) <=> crotonoyl-CoA(4-) + H2O | cytoplasm | 4.2.1.17 | 556268.6.peg.94 | -
3-hydroxyacyl-CoA dehydratase (3-hydroxyisobutyryl-CoA) | 2-Methylprop-2-enoyl-CoA + H2O => (S)-3-Hydroxyisobutyryl-CoA | cytoplasm | 4.2.1.17 | 556268.6.peg.94 | -
3-hydroxyacyl-CoA dehydratase (3-hydroxyhexanoyl-CoA) | (S)-3-Hydroxyhexanoyl-CoA <=> H2O + trans-Hex-2-enoyl-CoA | cytoplasm | 4.2.1.17 | 556268.6.peg.94 | -
3-hydroxyacyl-CoA dehydratase (3-hydroxyoctanoyl-CoA) | (S)-3-Hydroxyoctanoyl-CoA <=> H2O + trans-Oct-2-enoyl-CoA | cytoplasm | 4.2.1.17 | 556268.6.peg.94 | -
3-hydroxyacyl-CoA dehydratase (3-hydroxydecanoyl-CoA) | (S)-3-Hydroxydecanoyl-CoA <=> trans-Dec-2-enoyl-CoA + H2O | cytoplasm | 4.2.1.17 | 556268.6.peg.94 | -
3-hydroxyacyl-CoA dehydratase (3-hydroxydodecanoyl-CoA) | (S)-3-Hydroxydodecanoyl-CoA <=> trans-Dodec-2-enoyl-CoA + H2O | cytoplasm | 4.2.1.17 | 556268.6.peg.94 | -
3-hydroxyacyl-CoA dehydratase (3-hydroxytetradecanoyl-CoA) | (S)-3-Hydroxytetradecanoyl-CoA <=> H2O + trans-Tetradec-2-enoyl-CoA | cytoplasm | 4.2.1.17 | 556268.6.peg.94 | -
3-hydroxyacyl-CoA dehydratase (3-hydroxyhexadecanoyl-CoA) | (S)-3-Hydroxyhexadecanoyl-CoA <=> H2O + trans-Hexadec-2-enoyl-CoA | cytoplasm | 4.2.1.17 | 556268.6.peg.94 | -
2-Methylprop-2-enoyl-CoA (2-Methylbut-2-enoyl-CoA) | 2-methylcrotonoyl-CoA(4-) + H2O <=> (2S,3S)-3-hydroxy-2-methylbutanoyl-CoA(4-) | cytoplasm | 4.2.1.17 | 556268.6.peg.94 | -
beta-ketoacyl-ACP synthase | Acetyl-ACP + H+ + Malonyl-[acyl-carrier protein] => acyl carrier protein + Acetoacetyl-ACP + CO2 | cytoplasm | 2.3.1.41 | 556268.6.peg.111 and 556268.6.peg.115 | -
3-oxoacyl-[acyl-carrier-protein] reductase (n-C4:0) | Acetoacetyl-ACP + H+ + NADPH <=> (3R)-3-Hydroxyacyl-[acyl-carrier protein] + NADP+ | cytoplasm | 1.1.1.100 | 556268.6.peg.113 or 556268.6.peg.277 or 556268.6.peg.292 | -
3-hydroxyacyl-[acyl-carrier-protein] dehydratase (n-C4:0) | (3R)-3-Hydroxyacyl-[acyl-carrier protein] => But-2-enoyl-[acyl-carrier protein] + H2O | cytoplasm | 4.2.1.59 | 556268.6.peg.764 | -
enoyl-[acyl-carrier-protein] reductase (NADH) (n-C4:0) | But-2-enoyl-[acyl-carrier protein] + H+ + NADH => Butyryl-ACP (n-C4:0ACP) + NAD+ | cytoplasm | 1.3.1.9 | 556268.6.peg.1572 | -
3-oxoacyl-[acyl-carrier-protein] synthase (n-C6:0) | Butyryl-ACP (n-C4:0ACP) + H+ + Malonyl-[acyl-carrier protein] => 3-Oxohexanoyl-[acyl-carrier protein] + acyl carrier protein + CO2 | cytoplasm | 2.3.1.41 | 556268.6.peg.111 and 556268.6.peg.115 | -
3-oxoacyl-[acyl-carrier-protein] reductase (n-C6:0) | 3-Oxohexanoyl-[acyl-carrier protein] + H+ + NADPH <=> (R)-3-Hydroxyhexanoyl-[acyl-carrier protein] + NADP+ | cytoplasm | 1.1.1.100 | 556268.6.peg.113 or 556268.6.peg.277 or 556268.6.peg.292 | -
3-hydroxyacyl-[acyl-carrier-protein] dehydratase (n-C6:0) | (R)-3-Hydroxyhexanoyl-[acyl-carrier protein] => H2O + trans-Hex-2-enoyl-[acyl-carrier protein] | cytoplasm | 4.2.1.59 | 556268.6.peg.764 | -
enoyl-[acyl-carrier-protein] reductase (NADH) (n-C6:0) | H+ + NADH + trans-Hex-2-enoyl-[acyl-carrier protein] => Hexanoyl-ACP (n-C6:0ACP) + NAD+ | cytoplasm | 1.3.1.9 | 556268.6.peg.1572 | -
3-oxoacyl-[acyl-carrier-protein] synthase (n-C8:0) | H+ + Hexanoyl-ACP (n-C6:0ACP) + Malonyl-[acyl-carrier protein] => 3-Oxooctanoyl-[acyl-carrier protein] + acyl carrier protein + CO2 | cytoplasm | 2.3.1.41 | 556268.6.peg.111 and 556268.6.peg.115 | -
3-oxoacyl-[acyl-carrier-protein] reductase (n-C8:0) | 3-Oxooctanoyl-[acyl-carrier protein] + H+ + NADPH <=> (R)-3-Hydroxyoctanoyl-[acyl-carrier protein] + NADP+ | cytoplasm | 1.1.1.100 | 556268.6.peg.113 or 556268.6.peg.277 or 556268.6.peg.292 | -
3-hydroxyacyl-[acyl-carrier-protein] dehydratase (n-C8:0) | (R)-3-Hydroxyoctanoyl-[acyl-carrier protein] => H2O + trans-Oct-2-enoyl-[acyl-carrier protein] | cytoplasm | 4.2.1.59 | 556268.6.peg.764 | -
enoyl-[acyl-carrier-protein] reductase (NADH) (n-C8:0) | H+ + NADH + trans-Oct-2-enoyl-[acyl-carrier protein] => NAD+ + Octanoyl-ACP (n-C8:0ACP) | cytoplasm | 1.3.1.9 | 556268.6.peg.1572 | -
3-oxoacyl-[acyl-carrier-protein] synthase (n-C10:0) | H+ + Malonyl-[acyl-carrier protein] + Octanoyl-ACP (n-C8:0ACP) => 3-Oxodecanoyl-[acyl-carrier protein] + acyl carrier protein + CO2 | cytoplasm | 2.3.1.41 | 556268.6.peg.111 and 556268.6.peg.115 | -
3-oxoacyl-[acyl-carrier-protein] reductase (n-C10:0) | 3-Oxodecanoyl-[acyl-carrier protein] + H+ + NADPH <=> (R)-3-Hydroxydecanoyl-[acyl-carrier protein] + NADP+ | cytoplasm | 1.1.1.100 | 556268.6.peg.113 or 556268.6.peg.277 or 556268.6.peg.292 | -
3-hydroxyacyl-[acyl-carrier-protein] dehydratase (n-C10:0) | (R)-3-Hydroxydecanoyl-[acyl-carrier protein] => H2O + trans-Dec-2-enoyl-[acyl-carrier protein] | cytoplasm | 4.2.1.59 | 556268.6.peg.764 | -
enoyl-[acyl-carrier-protein] reductase (NADH) (n-C10:0) | H+ + NADH + trans-Dec-2-enoyl-[acyl-carrier protein] => Decanoyl-ACP (n-C10:0ACP) + NAD+ | cytoplasm | 1.3.1.9 | 556268.6.peg.1572 | -
3-oxoacyl-[acyl-carrier-protein] synthase (n-C12:0) | Decanoyl-ACP (n-C10:0ACP) + H+ + Malonyl-[acyl-carrier protein] => 3-Oxododecanoyl-[acyl-carrier protein] + acyl carrier protein + CO2 | cytoplasm | 2.3.1.41 | 556268.6.peg.111 and 556268.6.peg.115 | -
3-oxoacyl-[acyl-carrier-protein] reductase (n-C12:0) | 3-Oxododecanoyl-[acyl-carrier protein] + H+ + NADPH <=> (R)-3-Hydroxydodecanoyl-[acyl-carrier protein] + NADP+ | cytoplasm | 1.1.1.100 | 556268.6.peg.113 or 556268.6.peg.277 or 556268.6.peg.292 | -
3-hydroxyacyl-[acyl-carrier-protein] dehydratase (n-C12:0) | (R)-3-Hydroxydodecanoyl-[acyl-carrier protein] => H2O + trans-Dodec-2-enoyl-[acyl-carrier protein] | cytoplasm | 4.2.1.59 | 556268.6.peg.764 | -
enoyl-[acyl-carrier-protein] reductase (NADH) (n-C12:0) | H+ + NADH + trans-Dodec-2-enoyl-[acyl-carrier protein] => Dodecanoyl-ACP (n-C12:0ACP) + NAD+ | cytoplasm | 1.3.1.9 | 556268.6.peg.1572 | -
3-oxoacyl-[acyl-carrier-protein] synthase (n-C14:0) | Dodecanoyl-ACP (n-C12:0ACP) + H+ + Malonyl-[acyl-carrier protein] => 3-Oxotetradecanoyl-[acyl-carrier protein] + acyl carrier protein + CO2 | cytoplasm | 2.3.1.41 | 556268.6.peg.111 and 556268.6.peg.115 | -
3-oxoacyl-[acyl-carrier-protein] reductase (n-C14:0) | 3-Oxotetradecanoyl-[acyl-carrier protein] + H+ + NADPH <=> (R)-3-Hydroxytetradecanoyl-[acyl-carrier protein] + NADP+ | cytoplasm | 1.1.1.100 | 556268.6.peg.113 or 556268.6.peg.277 or 556268.6.peg.292 | -
3-hydroxyacyl-[acyl-carrier-protein] dehydratase (n-C14:0) | (R)-3-Hydroxytetradecanoyl-[acyl-carrier protein] => H2O + trans-Tetradec-2-enoyl-[acyl-carrier protein] | cytoplasm | 4.2.1.59 | 556268.6.peg.764 | -
enoyl-[acyl-carrier-protein] reductase (NADH) (n-C14:0) | H+ + NADH + trans-Tetradec-2-enoyl-[acyl-carrier protein] => Myristoyl-ACP (n-C14:0ACP) + NAD+ | cytoplasm | 1.3.1.9 | 556268.6.peg.1572 | -
3-oxoacyl-[acyl-carrier-protein] synthase (n-C16:0) | H+ + Malonyl-[acyl-carrier protein] + Myristoyl-ACP (n-C14:0ACP) => 3-Oxohexadecanoyl-[acyl-carrier protein] + acyl carrier protein + CO2 | cytoplasm | 2.3.1.41 | 556268.6.peg.111 and 556268.6.peg.115 | -
3-oxoacyl-[acyl-carrier-protein] reductase (n-C16:0) | 3-Oxohexadecanoyl-[acyl-carrier protein] + H+ + NADPH <=> R-3-hydroxypalmitoyl-[acyl-carrier protein] + NADP+ | cytoplasm | 1.1.1.100 | 556268.6.peg.113 or 556268.6.peg.277 or 556268.6.peg.292 | -
3-hydroxyacyl-[acyl-carrier-protein] dehydratase (n-C16:0) | R-3-hydroxypalmitoyl-[acyl-carrier protein] => H2O + trans-Hexadec-2-enoyl-[acyl-carrier protein] | cytoplasm | 4.2.1.59 | 556268.6.peg.764 | -
enoyl-[acyl-carrier-protein] reductase (NADH) (n-C16:0) | H+ + NADH + trans-Hexadec-2-enoyl-[acyl-carrier protein] => NAD+ + Palmitoyl-ACP (n-C16:0ACP) | cytoplasm | 1.3.1.9 | 556268.6.peg.1572 | -
3-oxoacyl-[acyl-carrier-protein] synthase (n-C18:0) | H+ + Malonyl-[acyl-carrier protein] + Palmitoyl-ACP (n-C16:0ACP) => 3-Oxooctadecanoyl-[acyl-carrier protein] + acyl carrier protein + CO2 | cytoplasm | 2.3.1.41 | 556268.6.peg.111 and 556268.6.peg.115 | -
3-oxoacyl-[acyl-carrier-protein] reductase (n-C18:0) | 3-Oxooctadecanoyl-[acyl-carrier protein] + H+ + NADPH <=> (R)-3-Hydroxyoctadecanoyl-[acyl-carrier protein] + NADP+ | cytoplasm | 1.1.1.100 | 556268.6.peg.113 or 556268.6.peg.277 or 556268.6.peg.292 | -
3-hydroxyacyl-[acyl-carrier-protein] dehydratase (n-C18:0) | (R)-3-Hydroxyoctadecanoyl-[acyl-carrier protein] => H2O + trans-octadec-2-enoyl-[acyl-carrier protein] | cytoplasm | 4.2.1.59 | 556268.6.peg.764 | -
enoyl-[acyl-carrier-protein] reductase (NADH) (n-C18:0) | H+ + NADH + trans-octadec-2-enoyl-[acyl-carrier protein] => NAD+ + Octadecanoyl-ACP (n-C18:0ACP) | cytoplasm | 1.3.1.9 | 556268.6.peg.1572 | -